# Glutathione metabolism - Pseudomonas xanthosomatis
KEGG pathway pxa00480
Organism: Pseudomonas xanthosomatis (Prokaryotes > Bacteria > other Gammaproteobacteria > Pseudomonas)
Genes are placed on KEGG's reference pathway by orthology. The organism may not use every step.
Class: Metabolism > Metabolism of other amino acids

Glutathione biosynthesis, glutamate => glutathione (module M00118, complete in this genome)
1) L-Glutamate => gamma-L-Glutamyl-L-cysteine. ATP + L-Glutamate + L-Cysteine <=> ADP + Orthophosphate + gamma-L-Glutamyl-L-cysteine (R00894, EC 6.3.2.2). Catalysed by glutamate---cysteine ligase: gshA (KSS93_03285); glutamate---cysteine ligase / carboxylate-amine ligase: KSS93_16575.
2) gamma-L-Glutamyl-L-cysteine => Glutathione. ATP + gamma-L-Glutamyl-L-cysteine + Glycine <=> ADP + Orthophosphate + Glutathione (R00497, EC 6.3.2.3). Catalysed by glutathione synthase: gshB (KSS93_04145).

Further reactions
* 5-Oxoproline => L-Glutamate. ATP + 5-Oxoproline + 2 H2O <=> ADP + Orthophosphate + L-Glutamate (R00251, EC 3.5.2.9). Catalysed by 5-oxoprolinase (ATP-hydrolysing) subunit A: KSS93_13760.
* NADPH + Glutathione disulfide => NADP+ + Glutathione. 2 Glutathione + NADP+ <=> Glutathione disulfide + NADPH + H+ (R00115, EC 1.8.1.7). Catalysed by glutathione reductase (NADPH): gorA (KSS93_19625).
* Glutathione => Glutathione disulfide. Hydrogen peroxide + 2 Glutathione <=> Glutathione disulfide + 2 H2O (R00274, EC 1.11.1.9). Catalysed by glutathione peroxidase: KSS93_09840, KSS93_10900, KSS93_25315.
* Glutathione => Cys-Gly + L-Glutamate. Glutathione + H2O <=> Cys-Gly + L-Glutamate (R00494, EC 3.4.19.13). Catalysed by gamma-glutamyltranspeptidase / glutathione hydrolase: ggt (KSS93_18105), ggt (KSS93_26020).
* Cys-Gly => Glycine + L-Cysteine. Cys-Gly + H2O <=> L-Cysteine + Glycine (R00899, EC 3.4.11.1, 3.4.11.2). Catalysed by leucyl aminopeptidase: KSS93_24350; aminopeptidase N: pepN (KSS93_11485).
* Glutathione + L-Amino acid => (5-L-Glutamyl)-L-amino acid + Cys-Gly. Glutathione + L-Amino acid <=> Cys-Gly + (5-L-Glutamyl)-L-amino acid (R01262, EC 2.3.2.2). Catalysed by gamma-glutamyltranspeptidase / glutathione hydrolase: ggt.
* RX + Glutathione => R-S-Glutathione. RX + Glutathione <=> Halide + R-S-Glutathione (R03522, EC 2.5.1.18). Catalysed by glutathione S-transferase: KSS93_08160, KSS93_09495, KSS93_10590, KSS93_11040, KSS93_18045, KSS93_02925, KSS93_02930.
* R-S-Glutathione => R-S-Cysteinylglycine + L-Glutamate. R-S-Glutathione + H2O <=> R-S-Cysteinylglycine + L-Glutamate (R03916, EC 2.3.2.2). Catalysed by gamma-glutamyltranspeptidase / glutathione hydrolase: ggt.
* R-S-Cysteinylglycine => S-Substituted L-cysteine + Glycine. R-S-Cysteinylglycine + H2O <=> S-Substituted L-cysteine + Glycine (R04951, EC 3.4.11.1, 3.4.11.2). Catalysed by leucyl aminopeptidase: KSS93_24350; aminopeptidase N: pepN.
* Glutathione <=> Cys-Gly + 5-Oxoproline (R11861, EC 4.3.2.7). Catalysed by glutathione-specific gamma-glutamylcyclotransferase: KSS93_01070.
* Glutathione => Glutathione disulfide. 2 Glutathione + ROOH <=> Glutathione disulfide + H2O + ROH (R12578, EC 1.11.1.27). Catalysed by glutaredoxin/glutathione-dependent peroxiredoxin: KSS93_16845.
* NADP+ => NADPH. Isocitrate + NADP+ <=> 2-Oxoglutarate + CO2 + NADPH + H+ (R00267, EC 1.1.1.42). Catalysed by isocitrate dehydrogenase: KSS93_13495, icd (KSS93_13500).
* NADP+ => NADPH. 6-Phospho-D-gluconate + NADP+ <=> D-Ribulose 5-phosphate + CO2 + NADPH + H+ (R01528, EC 1.1.1.44). Catalysed by 6-phosphogluconate dehydrogenase: gnd (KSS93_12775).
* NADP+ => NADPH. beta-D-Glucose 6-phosphate + NADP+ <=> D-Glucono-1,5-lactone 6-phosphate + NADPH + H+ (R02736, EC 1.1.1.363, 1.1.1.49). Catalysed by glucose-6-phosphate 1-dehydrogenase: zwf (KSS93_12780), zwf (KSS93_24155), zwf (KSS93_02230).
* L-Ornithine => Putrescine. L-Ornithine <=> Putrescine + CO2 (R00670, EC 4.1.1.17). Catalysed by ornithine decarboxylase: KSS93_24770.

Modules complete in this genome
* Glutathione biosynthesis, glutamate => glutathione (M00118)
